Organism: Pseudomonas batumici. Proteins placed by automatic annotation (unreviewed entries).

Other members. Genes: UCMB321_0116 (A0A0C2F5D5)

Pathway: nitrate reduction (assimilation) (nitrogen metabolism) in Pseudomonas batumici.
